Nitrogen metabolism in Aeromonas bestiarum
Subsystem of Aeromonas_bestiarum_S6_bc6__testmultiplegenomes_RAST_fbamodel_SEED_model (TheMEMOLab/SalmonMicrobialGenomeAtlas_SMGA), a genome-scale metabolic model of Aeromonas bestiarum. It holds 7 reactions and 10 genes.
The model file names no subsystems; reactions are grouped by the subsystem or pathway that their identifiers have in BiGG, VMH, KEGG or MetaCyc, so a group may be only a fragment of its pathway.

- NADH + H+ + 2 NO -> H2O + NAD + Nitrous oxide in the cytosol_0. nitrous oxide NAD plus oxidoreductase (EC 1.7.1.14), encoded by Aeromonas_bestiarum_S6_bc6__testmultiplegenomes.RAST.CDS.3573.
- H+ + H2CO3 <-> H2O + CO2 in the cytosol_0. carbonate hydro lyase carbon dioxide forming (EC 4.2.1.1), encoded by Aeromonas_bestiarum_S6_bc6__testmultiplegenomes.RAST.CDS.3947 or Aeromonas_bestiarum_S6_bc6__testmultiplegenomes.RAST.CDS.4558.
- 2 H2O + NH3 + 6 Cytochrome c3+ <-> 8 H+ + Nitrite + 6 Cytochrome c2+ in the cytosol_0. ammonia:ferricytochrome-c oxidoreductase (EC 1.7.2.2), encoded by Aeromonas_bestiarum_S6_bc6__testmultiplegenomes.RAST.CDS.1547.
- 3 NADH + 5 H+ + Nitrite -> 2 H2O + 3 NAD + NH3 in the cytosol_0. ammonium-hydroxide:NADP+ oxidoreductase (EC 1.6.6.-, 1.7.1.15, 1.7.1.4), encoded by Aeromonas_bestiarum_S6_bc6__testmultiplegenomes.RAST.CDS.4548 and (Aeromonas_bestiarum_S6_bc6__testmultiplegenomes.RAST.CDS.3450 or Aeromonas_bestiarum_S6_bc6__testmultiplegenomes.RAST.CDS.4555) and (Aeromonas_bestiarum_S6_bc6__testmultiplegenomes.RAST.CDS.3449 or Aeromonas_bestiarum_S6_bc6__testmultiplegenomes.RAST.CDS.4554).
- 3 NADPH + 5 H+ + Nitrite -> 2 H2O + 3 NADP + NH3 in the cytosol_0. Nitrite reductase NADPH (EC 1.7.1.4), encoded by (Aeromonas_bestiarum_S6_bc6__testmultiplegenomes.RAST.CDS.3450 or Aeromonas_bestiarum_S6_bc6__testmultiplegenomes.RAST.CDS.4555) or (Aeromonas_bestiarum_S6_bc6__testmultiplegenomes.RAST.CDS.3449 or Aeromonas_bestiarum_S6_bc6__testmultiplegenomes.RAST.CDS.4554).
- 2 H+ + Carbamate -> CO2 + NH3 in the cytosol_0. carbamate hydro-lyase (EC 3.5.1.110, 4.2.1.104), encoded by unknown gene.
- H2O + NAD + NH3 <-> NADH + 2 H+ + Hydroxylamine in the cytosol_0. ammonia NAD plus oxidoreductase (EC 1.7.1.10, 1.7.99.1), encoded by Aeromonas_bestiarum_S6_bc6__testmultiplegenomes.RAST.CDS.52.